Pathway: Glycerolipid metabolism - Cottoperca gobio
KEGG pathway cgob00561
Organism: Cottoperca gobio (Eukaryotes > Animals > Fishes > other Teleostei)
The steps and any description are KEGG's general ones. This genome's genes are matched to them by orthology.
Class: Metabolism > Lipid metabolism

Triacylglycerol biosynthesis (module M00089, complete in this genome):
(1) sn-Glycerol 3-phosphate => 1-Acyl-sn-glycerol 3-phosphate. sn-Glycerol 3-phosphate + Acyl-CoA <=> 1-Acyl-sn-glycerol 3-phosphate + CoA (R00851, EC 2.3.1.15). Catalysed by glycerol-3-phosphate O-acyltransferase 1/2: gpam (115024504), gpat2 (115014141); glycerol-3-phosphate O-acyltransferase 3/4: agpat9l (115013134), gpat4 (115013151), 115017196.
(2) 1-Acyl-sn-glycerol 3-phosphate => Phosphatidate. Phosphatidate + CoA <=> 1-Acyl-sn-glycerol 3-phosphate + Acyl-CoA (R02241, EC 2.3.1.51). Catalysed by lysophosphatidate acyltransferase: agpat2 (115017007); lysocardiolipin and lysophospholipid acyltransferase: lclat1 (115027577); lysophospholipid acyltransferase 1/2: mboat2a (115027310), mboat1 (115021694); lysophosphatidic acid acyltransferase / lysophosphatidylinositol acyltransferase: agpat4 (115019841), agpat3 (115026203); lysophosphatidiate acyltransferase: agpat5 (115019957).
(3) Phosphatidate => 1,2-Diacyl-sn-glycerol. Phosphatidate + H2O <=> 1,2-Diacyl-sn-glycerol + Orthophosphate (R02239, EC 3.1.3.4). Catalysed by phospholipid phosphatase: ppap2d (115011697), plpp3 (115006864), plpp2b (115007321), 115014120, plpp2a (115027076), 115015751, 115022668, plpp1a (115017070); phosphatidate phosphatase LPIN: lpin2 (115025457), lpin1a (115025635), 115007874, lpin1b (115003444), lpin2 (115022360); diacylglycerol diphosphate phosphatase / phosphatidate phosphatase: plpp5 (115013713), plpp4 (115020498).
(4) 1,2-Diacyl-sn-glycerol => Triacylglycerol. Triacylglycerol + CoA <=> 1,2-Diacyl-sn-glycerol + Acyl-CoA (R02251, EC 2.3.1.20). Catalysed by diacylglycerol O-acyltransferase 1: 115009812, dgat1a (115016117), dgat1b (115021863); diacylglycerol O-acyltransferase 2: dgat2 (115018989), mogat3b (115019169).

Acylglycerol degradation (module M00098, complete in this genome):
(1) Triacylglycerol => 1,2-Diacyl-sn-glycerol. Triacylglycerol + H2O <=> 1,2-Diacyl-sn-glycerol + Fatty acid (R02250, EC 3.1.1.3). Catalysed by bile salt-stimulated lipase: 115016815, 115004747; patatin-like phospholipase domain-containing protein 3: pnpla3 (115028656); pancreatic lipase-related protein 1: 115020198; patatin-like phospholipase domain-containing protein 2: 115009445, 115009967, pnpla2 (115010160), pnpla1 (115010995); hepatic triacylglycerol lipase: lipca (115003903); endothelial lipase: 115013541.
(2) 1,2-Diacyl-sn-glycerol => 1-Acylglycerol. 1,2-Diacyl-sn-glycerol + H2O <=> 1-Acylglycerol + Fatty acid (R02687, EC 3.1.1.3). Catalysed by bile salt-stimulated lipase: 115016815, 115004747; patatin-like phospholipase domain-containing protein 3: pnpla3; pancreatic lipase-related protein 1: 115020198; patatin-like phospholipase domain-containing protein 2: 115009445, 115009967, pnpla2, pnpla1; hepatic triacylglycerol lipase: lipca; endothelial lipase: 115013541.
(3) 1-Acylglycerol => Glycerol. 1-Acylglycerol + H2O <=> Glycerol + Fatty acid (R01351, EC 3.1.1.23). Catalysed by acylglycerol lipase: mgll (115010503); abhydrolase domain-containing protein 16A: abhd16a (115021338).

Further reactions:
  Glycerol => sn-Glycerol 3-phosphate. ATP + Glycerol <=> ADP + sn-Glycerol 3-phosphate (R00847, EC 2.7.1.30). Catalysed by glycerol kinase: 115026202, 115020962.
  1-Acylglycerol => 1-Acyl-sn-glycerol 3-phosphate. ATP + 1-Acylglycerol <=> ADP + 1-Acyl-sn-glycerol 3-phosphate (R02757, EC 2.7.1.94). Catalysed by acylglycerol kinase: agk (115010164).
  1-Acylglycerol => 1,2-Diacyl-sn-glycerol. Acyl-CoA + 1-Acylglycerol <=> CoA + 1,2-Diacyl-sn-glycerol (R03755, EC 2.3.1.22). Catalysed by 2-acylglycerol O-acyltransferase 2: mogat2 (115019101), mogat3a (115005250).
  1,2-Diacyl-sn-glycerol => Phosphatidate. ATP + 1,2-Diacyl-sn-glycerol <=> ADP + Phosphatidate (R02240, EC 2.7.1.107). Catalysed by diacylglycerol kinase (ATP): dgkq (115005849), dgke (115013635), dgkh (115026003), dgkab (115008144), dgkb (115021445), dgki (115028120), dgkaa (115004573), 115016626, si:dkey-172j4.3 (115023634), 115005366, dgkd (115017357).
  Digalactosyl-diacylglycerol => 1,2-Diacyl-3-beta-D-galactosyl-sn-glycerol. Digalactosyl-diacylglycerol + H2O <=> 1,2-Diacyl-3-beta-D-galactosyl-sn-glycerol + D-Galactose (R04470, EC 3.2.1.22). Catalysed by alpha-galactosidase: gla (115014640).
  Triacylglycerol => Fatty acid + 1,2-Diacyl-sn-glycerol. Glycerol + Fatty acid <=> Triacylglycerol (R01350, EC 3.1.1.34). Catalysed by lipoprotein lipase: lpla (115006849), lpl2a (115007104).
  1-Acylglycerol => 1,2-Diacyl-sn-glycerol. 2,3-Dehydroacyl-CoA + 1-Acylglycerol <=> CoA + 1,2-Diacyl-sn-glycerol (R03756, EC 2.3.1.22). Catalysed by 2-acylglycerol O-acyltransferase 2: mogat2, mogat3a.
  Glycerone => Glycerone phosphate. ATP + Glycerone <=> ADP + Glycerone phosphate (R01011, EC 2.7.1.29). Catalysed by triose/dihydroxyacetone kinase / FAD-AMP lyase (cyclizing): tkfc (115023703).
  Glycerol <=> D-Glyceraldehyde. Glycerol + NAD+ <=> D-Glyceraldehyde + NADH + H+ (R01036, EC 1.1.1.21). Catalysed by aldehyde reductase: 115028391.
  D-Glyceraldehyde <=> D-Glycerate. D-Glyceraldehyde + NAD+ + H2O <=> D-Glycerate + NADH + H+ (R01752, EC 1.2.1.3). Catalysed by aldehyde dehydrogenase (NAD+): aldh16a1 (115011875), aldh3a2a (115017701), 115018178, aldh3a2b (115019306); aldehyde dehydrogenase family 9 member A1: aldh9a1a.1 (115006566), aldh9a1b (115022391); aldehyde dehydrogenase family 7 member A1: aldh7a1 (115006729).
  D-Glycerate => 2-Phospho-D-glycerate. D-Glycerate + ATP <=> 2-Phospho-D-glycerate + ADP (R08572, EC 2.7.1.165). Catalysed by glycerate 2-kinase: glyctk (115007974).
  Glycerol <=> D-Glyceraldehyde. Glycerol + NADP+ <=> D-Glyceraldehyde + NADPH + H+ (R01041, EC 1.1.1.2, 1.1.1.21). Catalysed by alcohol dehydrogenase (NADP+): akr1a1b (115006648), akr1a1a (115013352); aldehyde reductase: 115028391.

Compounds on the reference map, across all species:
UDP-glucose; Acyl-CoA; sn-Glycerol 3-phosphate; D-Glucose 1-phosphate; Glycerone phosphate; Glycerol; Fatty acid; Acyl-[acyl-carrier protein]; Glycerone; 3-Phospho-D-glycerate; D-Glycerate; Phosphatidate; Triacylglycerol; D-Glyceraldehyde; 2-Phospho-D-glycerate; 1,2-Diacyl-sn-glycerol; 1-Acyl-sn-glycerol 3-phosphate; 3-Hydroxypropanal; 1-Acylglycerol; Acyl phosphate; Propane-1,3-diol; 1,2-Diacyl-3-beta-D-galactosyl-sn-glycerol; 3-D-Glucosyl-1,2-diacylglycerol; 2-Acyl-3-O-(beta-D-galactosyl)-sn-glycerol; 1,2-Diacyl-3-[3-(alpha-D-N-acetylneuraminyl)-beta-D-galactosyl]-sn-glycerol; 3-beta-D-Galactosyl-sn-glycerol; Digalactosyl-diacylglycerol; Acyl1-monogalactosyl-diacylglycerol; Diglucosyldiacylglycerol; Glycerophosphoglycoglycerolipid; Lipoteichoic acid; 1,2-Diacyl-3-alpha-D-glucosyl-sn-glycerol; alpha-Kojibiosyldiacylglycerol; UDP-6-sulfoquinovose; Sulfoquinovosyldiacylglycerol; Glycerophosphoglycoglycerolipid; Lipoteichoic acid; 1,2-Diacyl-3-O-[beta-D-galactosyl-(1->6)-beta-D-galactosyl]-sn-glycerol

Modules complete in this genome:
  Acylglycerol degradation (M00098)
  Triacylglycerol biosynthesis (M00089)

Related pathways:
  Glycolysis / Gluconeogenesis; Fatty acid degradation; Glycerophospholipid metabolism
